Organism: Phytohabitans flavus. Proteins placed by automatic annotation (unreviewed entries).

Other members. Genes: pgsA_2 (Pflav_035640, A0A6F8XTJ2), pgsA_5 (Pflav_087610, A0A6F8Y8R7)

Pathway: phospholipid metabolism (lipid metabolism) in Phytohabitans flavus.
